Organism: Arenibacter aquaticus. Proteins placed by automatic annotation (unreviewed entries).

Sub-pathway: 7,8-diaminononanoate from 8-amino-7-oxononanoate (SAM route)
Step 1 of 1: adenosylmethionine--8-amino-7-oxononanoate transaminase (EC 2.6.1.62). Genes: bioA (EHW67_05090, A0A3S0IPB7)
  (8S)-8-amino-7-oxononanoate + S-adenosyl-L-methionine = S-adenosyl-4-methylsulfanyl-2-oxobutanoate + (7R,8S)-7,8-diammoniononanoate [RHEA:16861]

Sub-pathway: biotin from 7,8-diaminononanoate
Step 1 of 2: dethiobiotin synthase (EC 6.3.3.3). Genes: bioD (EHW67_05095, A0A3S0B055)
  (7R,8S)-7,8-diammoniononanoate + CO2 + ATP = (4R,5S)-dethiobiotin + ADP + phosphate + 3 H(+) [RHEA:15805]
Step 2 of 2: biotin synthase (EC 2.8.1.6). Genes: bioB (EHW67_05080, A0A430K693)
  (4R,5S)-dethiobiotin + (sulfur carrier)-SH + 2 reduced [2Fe-2S]-[ferredoxin] + 2 S-adenosyl-L-methionine = (sulfur carrier)-H + biotin + 2 5'-deoxyadenosine + 2 L-methionine + 2 oxidized [2Fe-2S]-[ferredoxin] [RHEA:22060]

Pathway: biotin biosynthesis (cofactor biosynthesis) in Arenibacter aquaticus.
